Pathway: Arginine biosynthesis - Tepidiforma bonchosmolovskayae
KEGG pathway tbh00220
Organism: Tepidiforma bonchosmolovskayae (Prokaryotes > Bacteria > Chloroflexota > Tepidiforma)
The steps and any description are KEGG's general ones. This genome's genes are matched to them by orthology.
Class: Metabolism > Amino acid metabolism

Ornithine biosynthesis, glutamate => ornithine (module M00028, complete in this genome):
(1) L-Glutamate => N-Acetyl-L-glutamate. Acetyl-CoA + L-Glutamate <=> CoA + N-Acetyl-L-glutamate (R00259, EC 2.3.1.1). Catalysed by amino-acid N-acetyltransferase: Tbon_12325; glutamate N-acetyltransferase / amino-acid N-acetyltransferase: argJ (Tbon_12955).
(2) N-Acetyl-L-glutamate => N-Acetyl-L-glutamate 5-phosphate. ATP + N-Acetyl-L-glutamate <=> ADP + N-Acetyl-L-glutamate 5-phosphate (R02649, EC 2.7.2.8). Catalysed by acetylglutamate kinase: argB (Tbon_12960).
(3) N-Acetyl-L-glutamate 5-phosphate => N-Acetyl-L-glutamate 5-semialdehyde. N-Acetyl-L-glutamate 5-semialdehyde + Orthophosphate + NADP+ <=> N-Acetyl-L-glutamate 5-phosphate + NADPH + H+ (R03443, EC 1.2.1.38). Catalysed by N-acetyl-gamma-glutamyl-phosphate reductase: Tbon_12950.
(4) N-Acetyl-L-glutamate 5-semialdehyde => N-Acetylornithine. N-Acetylornithine + 2-Oxoglutarate <=> N-Acetyl-L-glutamate 5-semialdehyde + L-Glutamate (R02283, EC 2.6.1.11). Catalysed by acetylornithine/N-succinyldiaminopimelate aminotransferase: Tbon_12970.
(5) N-Acetylornithine <=> L-Ornithine. N-Acetylornithine + L-Glutamate <=> L-Ornithine + N-Acetyl-L-glutamate (R02282, EC 2.3.1.35). Catalysed by glutamate N-acetyltransferase / amino-acid N-acetyltransferase: argJ.

Arginine biosynthesis, ornithine => arginine (module M00844, complete in this genome):
(1) Carbamoyl phosphate + L-Ornithine => L-Citrulline. Carbamoyl phosphate + L-Ornithine <=> Orthophosphate + L-Citrulline (R01398, EC 2.1.3.3). Catalysed by ornithine carbamoyltransferase: argF (Tbon_11410).
(2) L-Citrulline + L-Aspartate => N-(L-Arginino)succinate. ATP + L-Citrulline + L-Aspartate <=> AMP + Diphosphate + N-(L-Arginino)succinate (R01954, EC 6.3.4.5). Catalysed by argininosuccinate synthase: Tbon_12980.
(3) N-(L-Arginino)succinate => L-Arginine + Fumarate. N-(L-Arginino)succinate <=> Fumarate + L-Arginine (R01086, EC 4.3.2.1). Catalysed by argininosuccinate lyase: argH (Tbon_10865).

Ornithine-ammonia cycle (module M00978, partly present):
(1) Ammonia => L-Glutamine. ATP + L-Glutamate + Ammonia <=> ADP + Orthophosphate + L-Glutamine (R00253, EC 6.3.1.2). Catalysed by glutamine synthetase: Tbon_04990, glnA (Tbon_07825).
(2) L-Glutamine => Carbamoyl phosphate. 2 ATP + L-Glutamine + HCO3- + H2O <=> 2 ADP + Orthophosphate + L-Glutamate + Carbamoyl phosphate (R00575, EC 6.3.5.5). Catalysed by carbamoyl-phosphate synthase large subunit: carB (Tbon_01005); carbamoyl-phosphate synthase small subunit: carA (Tbon_00995).
(3) Carbamoyl phosphate => L-Citrulline. Reaction R01398 (argF), as in step 1 of module M00844.
(4) L-Citrulline => N-(L-Arginino)succinate. Reaction R01954 (Tbon_12980), as in step 2 of module M00844.
(5) N-(L-Arginino)succinate => L-Arginine. Reaction R01086 (argH), as in step 3 of module M00844.
(6) L-Arginine => CO2 + Ammonia. Reaction R13308. No gene is listed for this step.

Further reactions:
* L-Glutamate <=> Ammonia. L-Glutamate + NAD+ + H2O <=> 2-Oxoglutarate + Ammonia + NADH + H+ (R00243, EC 1.4.1.3). Catalysed by glutamate dehydrogenase (NAD(P)+): Tbon_09330.
* L-Glutamate <=> Ammonia. L-Glutamate + NADP+ + H2O <=> 2-Oxoglutarate + Ammonia + NADPH + H+ (R00248, EC 1.4.1.3). Catalysed by glutamate dehydrogenase (NAD(P)+): Tbon_09330.
* L-Glutamine => Ammonia. L-Glutamine + H2O <=> L-Glutamate + Ammonia (R00256, EC 3.5.1.2, 6.3.5.5). Catalysed by carbamoyl-phosphate synthase large subunit: carB; carbamoyl-phosphate synthase small subunit: carA; phosphoribosylformylglycinamidine synthase subunit PurQ / glutaminase: purQ (Tbon_07150).
* Urea => Ammonia + HCO3-. Urea + 2 H2O <=> HCO3- + 2 Ammonia (R13420, EC 3.5.1.5). Catalysed by urease subunit alpha: Tbon_11095; urease subunit gamma: Tbon_11085; urease subunit gamma/beta: ureB (Tbon_11090).

Modules complete in this genome:
* Ornithine biosynthesis, glutamate => ornithine (M00028)
* Arginine biosynthesis, ornithine => arginine (M00844)
